Carbon fixation in photosynthetic organisms - Streptococcus nidrosiense
KEGG pathway snid00710
Organism: Streptococcus nidrosiense (Prokaryotes > Bacteria > Bacilli > Streptococcus)
Genes are placed on KEGG's reference pathway by orthology. The organism may not use every step.
Only part of this genome's gene assignments is listed here.
Class: Metabolism > Energy metabolism

## Reactions
* 3-Phospho-D-glyceroyl phosphate => D-Glyceraldehyde 3-phosphate. D-Glyceraldehyde 3-phosphate + Orthophosphate + NAD+ <=> 3-Phospho-D-glyceroyl phosphate + NADH + H+ (R01061, EC 1.2.1.12). Catalysed by glyceraldehyde 3-phosphate dehydrogenase (phosphorylating): gap (AAFQ93_02575).
* D-Glyceraldehyde 3-phosphate <=> Glycerone phosphate (R01015, EC 5.3.1.1). Catalysed by triosephosphate isomerase (TIM): tpiA (AAFQ93_04635).
* D-Fructose 6-phosphate + D-Glyceraldehyde 3-phosphate <=> D-Erythrose 4-phosphate + D-Xylulose 5-phosphate (R01067, EC 2.2.1.1). Catalysed by transketolase: tkt (AAFQ93_02550).
* Sedoheptulose 7-phosphate + D-Glyceraldehyde 3-phosphate <=> D-Ribose 5-phosphate + D-Xylulose 5-phosphate (R01641, EC 2.2.1.1). Catalysed by transketolase: tkt.
* D-Ribose 5-phosphate <=> D-Ribulose 5-phosphate (R01056, EC 5.3.1.6). Catalysed by ribose 5-phosphate isomerase A: rpiA (AAFQ93_07980).
* D-Xylulose 5-phosphate => D-Ribulose 5-phosphate. D-Ribulose 5-phosphate <=> D-Xylulose 5-phosphate (R01529, EC 5.1.3.1). Catalysed by ribulose-phosphate 3-epimerase: rpe (AAFQ93_00610).
* Phosphoenolpyruvate => Oxaloacetate. Orthophosphate + Oxaloacetate <=> H2O + Phosphoenolpyruvate + CO2 (R00345, EC 4.1.1.31). Catalysed by phosphoenolpyruvate carboxylase: ppc (AAFQ93_05950).
